One subsystem of Gut microbiome atlas model msp_1152, a genome-scale metabolic model of unclassified Sutterellaceae (metagenomic species pangenome msp_1152): 4 reactions.
The model file names no subsystems; reactions are grouped by the subsystem or pathway that their identifiers have in BiGG, VMH, KEGG or MetaCyc, so a group may be only a fragment of its pathway.

1. (S)-Methylmalonate semialdehyde:NAD+ oxidoreductase, EC 1.2.1.3
   H2O + NAD + 3-Oxo-2-methylpropanoate => NADH + 2 H+ + Methylmalonate  (cytosol)

2. 3-Hydroxyisopentyl-CoA hydro-lyase, EC 4.2.1.17
   3-Hydroxyisovaleryl-CoA => H2O + Dimethylacryloyl-CoA  (cytosol)

3. (2S,3S)-3-Hydroxy-2-methylbutanoyl-CoA hydro-liase, EC 4.2.1.17
   2-methyl-3-hydroxy-butyryl-CoA <=> H2O + Tiglyl-CoA  (cytosol)

4. (S)-3-Hydroxyisobutyryl-CoA hydro-lyase, EC 4.2.1.17
   H2O + Methacrylyl-CoA <=> (S)-3-Hydroxyisobutyryl-CoA  (cytosol)

Subsystem: Valine, leucine and isoleucine degradation